Arginine biosynthesis in Costertonia aggregata KCCM 42265

Genome GCF_013402795.1 (Bacteroidota); 10 of 12 orthologous groups present.

- ArgA, N-acetylglutamate synthase (COG1246; EC 2.3.1.1): HYG79_RS00345 (WP_179240199.1, 162 aa)
  L-glutamate + acetyl-CoA = N-acetyl-L-glutamate + CoA + H(+)
- ArgB, N-acetylglutamate kinase (COG0548; EC 2.7.2.8): HYG79_RS10515 (WP_179242049.1, 272 aa)
  N-acetyl-L-glutamate + ATP = N-acetyl-L-glutamyl 5-phosphate + ADP
- ArgC, N-acetyl-gamma-glutamylphosphate reductase (COG0002; EC 1.2.1.38): HYG79_RS10535 (WP_179242053.1, 324 aa)
  N-acetyl-L-glutamate 5-semialdehyde + phosphate + NADP(+) = N-acetyl-L-glutamyl 5-phosphate + NADPH + H(+)
- ArgD, Acetylornithine aminotransferase (COG4992; EC 2.6.1.11;EC 2.6.1.17): HYG79_RS01725 (WP_179240456.1, 397 aa), HYG79_RS01780 (WP_179240467.1, 426 aa), HYG79_RS10525 (WP_179242051.1, 376 aa)
  N(2)-acetyl-L-ornithine + 2-oxoglutarate = N-acetyl-L-glutamate 5-semialdehyde + L-glutamate; N-succinyl-(2S,6S)-2,6-diaminopimelate + 2-oxoglutarate = (S)-2-succinylamino-6-oxoheptanedioate + L-glutamate
- ArgE, Acetylornithine deacetylase (COG0624; EC 3.5.1.16): HYG79_RS02530 (WP_179240599.1, 498 aa), HYG79_RS04575 (WP_179240985.1, 462 aa), HYG79_RS10510 (WP_179242048.1, 356 aa), HYG79_RS12580 (WP_228027986.1, 430 aa), HYG79_RS13450 (WP_228027992.1, 355 aa)
  N(2)-acetyl-L-ornithine + H2O = L-ornithine + acetate
- CarA, Carbamoylphosphate synthase small subunit (COG0505; EC 6.3.5.5): HYG79_RS12385 (WP_179242393.1, 375 aa)
  hydrogencarbonate + L-glutamine + 2 ATP + H2O = carbamoyl phosphate + L-glutamate + 2 ADP + phosphate + 2 H(+)
- CarB, Carbamoylphosphate synthase large subunit (COG0458; EC 6.3.5.5): HYG79_RS00725 (WP_179240266.1, 950 aa)
  hydrogencarbonate + L-glutamine + 2 ATP + H2O = carbamoyl phosphate + L-glutamate + 2 ADP + phosphate + 2 H(+)
- ArgF, Ornithine carbamoyltransferase (COG0078; EC 2.1.3.3): HYG79_RS10520 (WP_179242050.1, 323 aa)
  carbamoyl phosphate + L-ornithine = L-citrulline + phosphate + H(+)
- ArgG, Argininosuccinate synthase (COG0137; EC 6.3.4.5): HYG79_RS10540 (WP_179242054.1, 394 aa)
  L-citrulline + L-aspartate + ATP = 2-(N(omega)-L-arginino)succinate + AMP + diphosphate + H(+)
- ArgH, Argininosuccinate lyase (COG0165; EC 4.3.2.1): HYG79_RS10505 (WP_179242047.1, 426 aa)
  2-(N(omega)-L-arginino)succinate = fumarate + L-arginine
Not found in this genome: ArgJ (COG1364), ArgD (COG0160)
